Fanconi anemia pathway - Monoraphidium neglectum
KEGG pathway mng03460
Organism: Monoraphidium neglectum (Eukaryotes > Plants > Green algae > Chlorophyceae)
Derived from the reference map by orthology, which does not show that the pathway is active here.
Class: Genetic Information Processing > Replication and repair

[Interactions and regulation (reference wiring, genes placed by orthology)]
* MNEG_6595 [UBE2T] ubiquitinates MNEG_4586 [FANCI].
* MNEG_8196 [TOP3] binds MNEG_0168 [RFA1] group (MNEG_0168 [RFA1], MNEG_1371 [RFA2], MNEG_8716 [RFA2], MNEG_5011 [RPA3]).
* MNEG_3590 [BRIP1] binds MNEG_12354 [BRCA2].
* MNEG_3590 [BRIP1] activates MNEG_0185 [MLH1].
* MNEG_12354 [BRCA2] activates MNEG_5735 [RAD51L2].
* MNEG_12354 [BRCA2] activates MNEG_7488 [RAD51].

[Genes]
* MNEG_1572: hypothetical protein [K15361]
* MNEG_6595: ubiquitin-conjugating enzyme E2T (putative) [K13960; EC 2.3.2.23]
* MNEG_4586: Fanconi anemia group I protein [K10895]
* MNEG_12354: hypothetical protein [K08775]
* MNEG_5735: RAD51-like protein 2 [K10870]
* MNEG_7488: putative DNA repair protein RAD51 like protein [K04482]
* MNEG_3590: Fanconi anemia group J protein [K15362; EC 5.6.2.3]
* MNEG_0185: putative MutL protein [K08734]
* MNEG_14421: DNA repair protein REV1 [K03515; EC 2.7.7.-]
* MNEG_12147: hypothetical protein [K03509; EC 2.7.7.7]
* MNEG_6991: DNA polymerase iota subunit [K03510; EC 2.7.7.7]
* MNEG_15180: DNA polymerase kappa subunit [K03511; EC 2.7.7.7]
* MNEG_8196: topoisomerase (DNA) III beta [K03165; EC 5.6.2.1]
* MNEG_0168: Replication protein [K07466]
* MNEG_1371: replication factor A2 [K10739]
* MNEG_8716: replication factor A2 [K10739]
* MNEG_5011: hypothetical protein [K10740]
* MNEG_3211: putative DNA repair endonuclease UVH1 [K10848; EC 3.1.-.-]
* MNEG_0484: hypothetical protein [K15078; EC 3.6.1.-]
